5-phospho-alpha-D-ribose 1-diphosphate biosynthesis in Geoalkalibacter subterraneus

Class: Metabolic intermediate biosynthesis. Proteins placed by automatic annotation (unreviewed entries).

Sub-pathway: 5-phospho-alpha-D-ribose 1-diphosphate from D-ribose 5-phosphate (route I)
Step 1 of 1: ribose-phosphate diphosphokinase (EC 2.7.6.1). Genes: prs (GSUB_05580, A0A0B5FPZ8)
  D-ribose 5-phosphate + ATP = 5-phospho-alpha-D-ribose 1-diphosphate + AMP + H(+) [RHEA:15609]

Sub-pathway: 5-phospho-alpha-D-ribose 1-diphosphate from D-ribose 5-phosphate (route II)
Step 3 of 3: ribose 1,5-bisphosphate phosphokinase (EC 2.7.4.23). Genes: phnN (GSUB_11870, A0A0B5FU52)
  alpha-D-ribose 1,5-bisphosphate + ATP = 5-phospho-alpha-D-ribose 1-diphosphate + ADP [RHEA:20109]

Not placed at a step:
Member: phosphopentomutase (EC 5.4.2.7). Genes: deoB (GSUB_04510, A0A0B5FTB1)
  2-deoxy-alpha-D-ribose 1-phosphate = 2-deoxy-D-ribose 5-phosphate [RHEA:27658]
  alpha-D-ribose 1-phosphate = D-ribose 5-phosphate [RHEA:18793]
